Teichoic acid biosynthesis - Candidatus Palibaumannia cicadellinicola B-GSS
KEGG pathway bcig00552
Organism: Candidatus Palibaumannia cicadellinicola B-GSS (Prokaryotes > Bacteria > other Gammaproteobacteria > Palibaumannia)
Derived from the reference map by orthology, which does not show that the pathway is active here.
Class: Metabolism > Glycan biosynthesis and metabolism

## Reactions
* di-trans,poly-cis-Undecaprenyl diphosphate => di-trans,poly-cis-Undecaprenyl phosphate. di-trans,poly-cis-Undecaprenyl diphosphate + H2O <=> di-trans,poly-cis-Undecaprenyl phosphate + Orthophosphate (R05627, EC 3.6.1.27). Catalysed by undecaprenyl-diphosphatase: bacA (AB162_564).
